Cd5l
Organism: Mus musculus (translated from human by orthology)
Identifier: Q9QWK4
Protein name: CD5 antigen-like

Regulation collected from pathway and interaction resources:
- Srebf1 (Sterol regulatory element-binding protein 1) induces transcription of Cd5l [ExTRI, NTNU.Curated; PMID 22493063]